Oxidative Phosphorylation in Enterococcus thailandicus F0711D 46
Subsystem of EMBL GEMs Enterococcus thailandicus F0711D 46, a genome-scale metabolic model of Enterococcus thailandicus F0711D 46. It holds 7 reactions and 6 genes.
The model file names no subsystems; reactions are grouped by the subsystem or pathway that their identifiers have in BiGG, VMH, KEGG or MetaCyc, so a group may be only a fragment of its pathway.

1. Calcium transport via ABC system, EC 3.6.3.8
   ATP [cytosol] + H2O [cytosol] + Calcium [extracellular space] -> ADP [cytosol] + Calcium [cytosol] + H+ [cytosol] + Phosphate [cytosol]
   Genes: WP_067483332.1

2. Glycerol-3-phosphate dehydrogenase (ubiquinone-8)
   Glycerol 3-phosphate + Ubiquinone-8 -> Dihydroxyacetone phosphate + Ubiquinol-8  (cytosol)
   Genes: glpO [WP_067481499_1]

3. Glycerol-3-phosphate dehydrogenase (menaquinone-8)
   Glycerol 3-phosphate + Menaquinone 8 -> Dihydroxyacetone phosphate + Menaquinol 8  (cytosol)
   Genes: glpO [WP_067481499_1]

4. NADPH Quinone Reductase (Ubiquinone-8)
   H+ + NADPH + Ubiquinone-8 -> NADP+ + Ubiquinol-8  (cytosol)
   Genes: WP_067483351.1 or WP_067485054.1

5. Thioredoxin reductase (NADPH), EC 1.8.1.9
   H+ + NADPH + Oxidized thioredoxin -> NADP+ + Reduced thioredoxin  (cytosol)
   Genes: WP_067482458.1 or WP_067483861.1

6. Dimethyl sulfoxide reductase (Demethylmenaquinol 8)
   2-Demethylmenaquinol 8 [cytosol] + Dimethyl sulfoxide [extracellular space] -> 2-Demethylmenaquinone 8 [cytosol] + Dimethyl sulfide [extracellular space] + H2O [extracellular space]

7. Glycerol-3-phosphate dehydrogenase (demethylmenaquinone-8), EC 1.1.99.5
   2-Demethylmenaquinone 8 + Glycerol 3-phosphate -> 2-Demethylmenaquinol 8 + Dihydroxyacetone phosphate  (cytosol)
   Genes: glpO [WP_067481499_1]